Spliceosome - Pleuronectes platessa (European plaice) (part 1 of 2)
KEGG pathway pplt03040
Organism: Pleuronectes platessa (European plaice) (Eukaryotes > Animals > Fishes > other Teleostei)
Derived from the reference map by orthology, which does not show that the pathway is active here.
Class: Genetic Information Processing > Transcription

After transcription, eukaryotic mRNA precursors contain protein-coding exons and noncoding introns. In the following splicing, introns are excised and exons are joined by a macromolecular complex, the spliceosome. The standard spliceosome is made up of five small nuclear ribonucleoproteins (snRNPs), U1, U2, U4, U5, and U6 snRNPs, and several spliceosome-associated proteins (SAPs). Spliceosomes are not a simple stable complex, but a dynamic family of particles that assemble on the mRNA precursor and help fold it into a conformation that allows transesterification to proceed. Various spliceosome forms (e.g. A-, B- and C-complexes) have been identified.

Genes:
  128442535: heat shock 70 kDa protein-like [K03283]
  128442603: heat shock 70 kDa protein-like [K03283]
  snw1 (128460431): SNW domain-containing protein 1 [K06063]
  ppie (128450443): peptidyl-prolyl cis-trans isomerase E [K09564; EC 5.2.1.8]
  128442173: uncharacterized protein LOC128442173 isoform X1 [K09567; EC 5.2.1.8]
  ppih (128442707): peptidyl-prolyl cis-trans isomerase H [K09567; EC 5.2.1.8]
  prpf19 (128445815): pre-mRNA-processing factor 19 [K10599; EC 2.3.2.27]
  snrpb (128450800): small nuclear ribonucleoprotein B and B' [K11086]
  snrpd1 (128461695): small nuclear ribonucleoprotein D1 [K11087]
  snrpd3l (128424813): small nuclear ribonucleoprotein D3 [K11088]
  snrpa (128440049): U1 small nuclear ribonucleoprotein A [K11091]
  snrpa1 (128459230): U2 small nuclear ribonucleoprotein A' [K11092]
  snrnp70 (128458116): U1 small nuclear ribonucleoprotein 70kDa [K11093]
  snrpb2 (128435622): U2 small nuclear ribonucleoprotein B'' [K11094]
  snrpc (128455220): U1 small nuclear ribonucleoprotein C [K11095]
  snrpd2 (128440021): small nuclear ribonucleoprotein D2 [K11096]
  snrpe (128460881): small nuclear ribonucleoprotein E [K11097]
  snrpf (128428648): small nuclear ribonucleoprotein F [K11098]
  snrpg (128442638): small nuclear ribonucleoprotein G [K11099]
  sart1 (128436992): U4/U6.U5 tri-snRNP-associated protein 1 [K11984]
  lsm2 (128447558): U6 snRNA-associated Sm-like protein LSm2 [K12621]
  lsm3 (128460061): U6 snRNA-associated Sm-like protein LSm3 [K12622]
  lsm4 (128447937): U6 snRNA-associated Sm-like protein LSm4 [K12623]
  lsm5 (128425450): U6 snRNA-associated Sm-like protein LSm5 [K12624]
  lsm6 (128435437): U6 snRNA-associated Sm-like protein LSm6 [K12625]
  lsm7 (128448260): U6 snRNA-associated Sm-like protein LSm7 [K12626]
  lsm8 (128428677): U6 snRNA-associated Sm-like protein LSm8 [K12627]
  prpf4 (128424637): U4/U6 small nuclear ribonucleoprotein PRP4 [K12662]
  ppil1 (128456762): peptidyl-prolyl cis-trans isomerase-like 1 [K12733; EC 5.2.1.8]
  hnrnpa1b (128443146): heterogeneous nuclear ribonucleoprotein A1/A3 [K12741]
  hnrnpa3 (128455469): heterogeneous nuclear ribonucleoprotein A1/A3 [K12741]
  ddx46 (128457116): probable ATP-dependent RNA helicase DDX46 [K12811; EC 5.6.2.7]
  dhx16 (128449333): pre-mRNA-splicing factor ATP-dependent RNA helicase DHX16 [K12813; EC 5.6.2.6]
  dhx38 (128439980): pre-mRNA-splicing factor ATP-dependent RNA helicase PRP16 isoform X1 [K12815; EC 5.6.2.6]
  cdc40 (128460433): pre-mRNA-processing factor 17 [K12816]
  prpf18 (128444827): pre-mRNA-splicing factor 18 [K12817]
  128426474: ATP-dependent RNA helicase DHX8 [K12818; EC 5.6.2.6]
  128426476: ATP-dependent RNA helicase DHX8 isoform X1 [K12818; EC 5.6.2.6]
  slu7 (128445786): pre-mRNA-processing factor SLU7 [K12819]
  dhx15 (128430398): pre-mRNA-splicing factor ATP-dependent RNA helicase DHX15 [K12820; EC 5.6.2.6]
  128434028: ATP-dependent RNA helicase DHX15 [K12820; EC 5.6.2.6]
  prpf40a (128456135): pre-mRNA-processing factor 40 [K12821]
  rbm25a (128450512): RNA-binding protein 25 [K12822]
  rbm25b (128460060): RNA-binding protein 25 [K12822]
  128436673: probable ATP-dependent RNA helicase DDX5 [K12823; EC 5.6.2.7]
  ddx5 (128458722): probable ATP-dependent RNA helicase DDX5 isoform X1 [K12823; EC 5.6.2.7]
  tcerg1b (128457228): transcription elongation regulator 1 [K12824]
  sf3a1 (128437690): splicing factor 3A subunit 1 [K12825]
  sf3a2 (128454424): splicing factor 3A subunit 2 [K12826]
  sf3a3 (128461282): splicing factor 3A subunit 3 [K12827]
  sf3b1 (128456012): splicing factor 3B subunit 1 [K12828]
  sf3b2 (128430129): splicing factor 3B subunit 2 [K12829]
  sf3b3 (128444758): splicing factor 3B subunit 3 [K12830]
  sf3b4 (128461675): splicing factor 3B subunit 4 [K12831]
  sf3b5 (128453465): splicing factor 3B subunit 5 [K12832]
  sf3b6 (128460016): pre-mRNA branch site protein p14 [K12833]
  phf5a (128426443): PHD finger-like domain-containing protein 5A [K12834]
  ddx42 (128458167): ATP-dependent RNA helicase DDX42 [K12835; EC 5.6.2.7]
  128430860: splicing factor U2AF 35 kDa subunit [K12836]
  u2af1 (128455720): splicing factor U2AF 35 kDa subunit [K12836]
  u2af2a (128450120): splicing factor U2AF 65 kDa subunit [K12837]
  128458888: splicing factor U2AF 65 kDa subunit [K12837]
  puf60b (128426066): poly(U)-binding-splicing factor PUF60 [K12838]
  smndc1 (128453579): survival of motor neuron-related-splicing factor 30 [K12839]
  rbm17 (128428827): splicing factor 45 [K12840]
  cherp (128447658): calcium homeostasis endoplasmic reticulum protein [K12841]
  u2surp (128425853): U2-associated protein SR140 [K12842]
  zgc:163098 (128456666): U2-associated protein SR140 [K12842]
  prpf3 (128449138): U4/U6 small nuclear ribonucleoprotein PRP3 [K12843]
  prpf31 (128449091): U4/U6 small nuclear ribonucleoprotein PRP31 [K12844]
  128426751: U4/U6 small nuclear ribonucleoprotein SNU13 [K12845]
  snrnp27 (128438131): U4/U6.U5 tri-snRNP-associated protein 3 [K12846]
  usp39 (128438080): U4/U6.U5 tri-snRNP-associated protein 2 [K12847]
  zmat2 (128456793): U4/U6.U5 tri-snRNP component SNU23 [K12848]
  prpf38a (128447627): pre-mRNA-splicing factor 38A [K12849]
  prpf38b (128454610): pre-mRNA-splicing factor 38B [K12850]
  eftud2 (128459028): 116 kDa U5 small nuclear ribonucleoprotein component [K12852]
  snrnp200 (128437711): U5 small nuclear ribonucleoprotein 200 kDa helicase [K12854; EC 5.6.2.6]
  prpf6 (128442532): pre-mRNA-processing factor 6 [K12855]
  prpf8 (128439997): pre-mRNA-processing factor 8 [K12856]
  snrnp40 (128461965): Prp8 binding protein [K12857]
  ddx23 (128442140): probable ATP-dependent RNA helicase DDX23 [K12858; EC 5.6.2.7]
  txnl4a (128461325): U5 snRNP protein, DIM1 family [K12859]
  cdc5l (128453513): pre-mRNA-splicing factor CDC5/CEF1 [K12860]
  bcas2 (128441725): pre-mRNA-splicing factor SPF27 [K12861]
  plrg1 (128436639): pleiotropic regulator 1 [K12862]
  cwc15 (128456919): protein CWC15 [K12863]
  ctnnbl1 (128442628): beta-catenin-like protein 1 [K12864]
  pqbp1 (128443032): polyglutamine-binding protein 1 [K12865]
  wbp11 (128458780): WW domain-binding protein 11 [K12866]
  xab2 (128458175): pre-mRNA-splicing factor SYF1 [K12867]
  syf2 (128451344): pre-mRNA-splicing factor SYF2 [K12868]
  crnkl1 (128460443): crooked neck [K12869]
  isy1 (128450731): pre-mRNA-splicing factor ISY1 [K12870]
  ccdc12 (128449892): coiled-coil domain-containing protein 12 [K12871]
  bud31 (128458276): bud site selection protein 31 [K12873]
  aqr (128450502): intron-binding protein aquarius [K12874]
  acin1b (128429794): apoptotic chromatin condensation inducer in the nucleus [K12875]
  acin1a (128454181): apoptotic chromatin condensation inducer in the nucleus [K12875]
  rbm8a (128449306): RNA-binding protein 8A [K12876]
  magoh (128447750): protein mago nashi [K12877]
  thoc1 (128454346): THO complex subunit 1 [K12878]
  thoc2 (128457670): THO complex subunit 2 [K12879]
  thoc3 (128446000): THO complex subunit 3 [K12880]
  128436764: THO complex subunit 4 [K12881]
  alyref (128458174): THO complex subunit 4 [K12881]
  ncbp1 (128445437): nuclear cap-binding protein subunit 1 [K12882]
  ncbp2 (128448063): nuclear cap-binding protein subunit 2 [K12883]
  hnrnpcb (128430023): heterogeneous nuclear ribonucleoprotein C1/C2 [K12884]
  128454292: heterogeneous nuclear ribonucleoprotein C1/C2 [K12884]
  rbmx (128446225): heterogeneous nuclear ribonucleoprotein G [K12885]
  hnrpkl (128424915): heterogeneous nuclear ribonucleoprotein K [K12886]
  hnrnpk (128438917): heterogeneous nuclear ribonucleoprotein K [K12886]
  hnrnpm (128447860): heterogeneous nuclear ribonucleoprotein M [K12887]
  hnrnpub (128459825): heterogeneous nuclear ribonucleoprotein U [K12888]
  srsf1a (128440377): serine/arginine-rich splicing factor 1 [K12890]
  srsf1b (128456711): serine/arginine-rich splicing factor 1 [K12890]
  srsf2a (128427075): serine/arginine-rich splicing factor 2/8 [K12891]
  srsf2b (128458002): serine/arginine-rich splicing factor 2/8 [K12891]
  srsf3b (128455653): serine/arginine-rich splicing factor 3 [K12892]
  srsf3a (128461116): serine/arginine-rich splicing factor 3 [K12892]
  128442230: serine/arginine-rich splicing factor 4/5/6 [K12893]
  srsf5a (128450612): serine/arginine-rich splicing factor 4/5/6 [K12893]
  128453185: serine/arginine-rich splicing factor 4/5/6 [K12893]
  srsf5b (128460242): serine/arginine-rich splicing factor 4/5/6 [K12893]
  srsf4 (128461744): serine/arginine-rich splicing factor 4/5/6 [K12893]
  srsf7a (128440290): serine/arginine-rich splicing factor 7 [K12896]
  128450843: transformer-2 protein [K12897]
  tra2b (128455934): transformer-2 protein [K12897]
  tra2a (128461839): transformer-2 protein [K12897]
  srsf10a (128448886): serine/arginine-rich splicing factor 10 [K12900]
  128461402: serine/arginine-rich splicing factor 10 [K12900]
  eif4a3 (128432115): eukaryotic initiation factor 4A-III [K13025; EC 5.6.2.7]
  sf1 (128430098): splicing factor 1 [K13095]
  taf15 (128439626): RNA-binding protein FUS [K13098]
  fus (128457991): RNA-binding protein FUS [K13098]
  gpkow (128443007): G patch domain and KOW motifs-containing protein [K13101]
  bud13 (128456724): pre-mRNA-splicing factor CWC26 [K13106]
  rbmx2 (128457242): RNA-binding motif protein, X-linked 2 [K13107]
  snip1 (128449855): smad nuclear-interacting protein 1 [K13108]
  thoc5 (128438155): THO complex subunit 5 [K13174]
  thoc6 (128458919): THO complex subunit 6 [K13175]
  thoc7 (128425498): THO complex subunit 7 [K13176]
  128427436: U2 spliceosomal RNA [K14277]
  128427437: U2 spliceosomal RNA [K14277]
  128427438: U2 spliceosomal RNA [K14277]
  128427440: U2 spliceosomal RNA [K14277]
  128427441: U2 spliceosomal RNA [K14277]
  128427442: U2 spliceosomal RNA [K14277]
  128427444: U2 spliceosomal RNA [K14277]
  128427446: U2 spliceosomal RNA [K14277]
  128427448: U2 spliceosomal RNA [K14277]
  128427450: U2 spliceosomal RNA [K14277]
  128427451: U2 spliceosomal RNA [K14277]
  128427452: U2 spliceosomal RNA [K14277]
  128427453: U2 spliceosomal RNA [K14277]
  128427455: U2 spliceosomal RNA [K14277]
  128427456: U2 spliceosomal RNA [K14277]
  128427457: U2 spliceosomal RNA [K14277]
  128427458: U2 spliceosomal RNA [K14277]
  128427459: U2 spliceosomal RNA [K14277]
  128427460: U2 spliceosomal RNA [K14277]
  128427461: U2 spliceosomal RNA [K14277]
  128427462: U2 spliceosomal RNA [K14277]
  128427463: U2 spliceosomal RNA [K14277]
  128427464: U2 spliceosomal RNA [K14277]
  128427466: U2 spliceosomal RNA [K14277]
  128427467: U2 spliceosomal RNA [K14277]
  128427468: U2 spliceosomal RNA [K14277]
  128427469: U2 spliceosomal RNA [K14277]
  128427470: U2 spliceosomal RNA [K14277]
  128427471: U2 spliceosomal RNA [K14277]
  128427472: U2 spliceosomal RNA [K14277]
  128427473: U2 spliceosomal RNA [K14277]
  128427474: U2 spliceosomal RNA [K14277]
  128427475: U2 spliceosomal RNA [K14277]
  128427477: U2 spliceosomal RNA [K14277]
  128427478: U2 spliceosomal RNA [K14277]
  128427479: U2 spliceosomal RNA [K14277]
  128427480: U2 spliceosomal RNA [K14277]
  128427481: U2 spliceosomal RNA [K14277]
  128427482: U2 spliceosomal RNA [K14277]
  128427483: U2 spliceosomal RNA [K14277]
  128427484: U2 spliceosomal RNA [K14277]
  128427485: U2 spliceosomal RNA [K14277]
  128427486: U2 spliceosomal RNA [K14277]
  128427488: U2 spliceosomal RNA [K14277]
  128427489: U2 spliceosomal RNA [K14277]
  128427490: U2 spliceosomal RNA [K14277]
  128427491: U2 spliceosomal RNA [K14277]
  128427492: U2 spliceosomal RNA [K14277]
  128427493: U2 spliceosomal RNA [K14277]
  128427494: U2 spliceosomal RNA [K14277]
  128427495: U2 spliceosomal RNA [K14277]
  128427496: U2 spliceosomal RNA [K14277]
  128427497: U2 spliceosomal RNA [K14277]
  128427499: U2 spliceosomal RNA [K14277]
  128427500: U2 spliceosomal RNA [K14277]
  128427501: U2 spliceosomal RNA [K14277]
  128427502: U2 spliceosomal RNA [K14277]
  128427503: U2 spliceosomal RNA [K14277]
  128427504: U2 spliceosomal RNA [K14277]
  128427505: U2 spliceosomal RNA [K14277]
  128427506: U2 spliceosomal RNA [K14277]
  128427507: U2 spliceosomal RNA [K14277]
  128427508: U2 spliceosomal RNA [K14277]
  128427510: U2 spliceosomal RNA [K14277]
  128427511: U2 spliceosomal RNA [K14277]
  128427512: U2 spliceosomal RNA [K14277]
  128427513: U2 spliceosomal RNA [K14277]
  128427514: U2 spliceosomal RNA [K14277]
  128427515: U2 spliceosomal RNA [K14277]
  128427516: U2 spliceosomal RNA [K14277]
  128427517: U2 spliceosomal RNA [K14277]
  128427518: U2 spliceosomal RNA [K14277]
  128427519: U2 spliceosomal RNA [K14277]
  128427521: U2 spliceosomal RNA [K14277]
  128427522: U2 spliceosomal RNA [K14277]
  128427524: U2 spliceosomal RNA [K14277]
  128427526: U2 spliceosomal RNA [K14277]
  128427528: U2 spliceosomal RNA [K14277]
  128427529: U2 spliceosomal RNA [K14277]
  128427530: U2 spliceosomal RNA [K14277]
  128427532: U2 spliceosomal RNA [K14277]
  128427533: U2 spliceosomal RNA [K14277]
  128427534: U2 spliceosomal RNA [K14277]
  128427538: U2 spliceosomal RNA [K14277]
  128427550: U2 spliceosomal RNA [K14277]
  128427557: U2 spliceosomal RNA [K14277]
  128427559: U2 spliceosomal RNA [K14277]
  128427560: U2 spliceosomal RNA [K14277]
  128427561: U2 spliceosomal RNA [K14277]
  128427562: U2 spliceosomal RNA [K14277]
  128427563: U2 spliceosomal RNA [K14277]
  128427565: U2 spliceosomal RNA [K14277]
  128427566: U2 spliceosomal RNA [K14277]
  128427567: U2 spliceosomal RNA [K14277]
  128427568: U2 spliceosomal RNA [K14277]
  128427569: U2 spliceosomal RNA [K14277]
  128427571: U2 spliceosomal RNA [K14277]
  128427572: U2 spliceosomal RNA [K14277]
  128427573: U2 spliceosomal RNA [K14277]
  128427574: U2 spliceosomal RNA [K14277]
  128427576: U2 spliceosomal RNA [K14277]
  128427577: U2 spliceosomal RNA [K14277]
  128427578: U2 spliceosomal RNA [K14277]
  128427579: U2 spliceosomal RNA [K14277]
  128427580: U2 spliceosomal RNA [K14277]
  128427581: U2 spliceosomal RNA [K14277]
  128427582: U2 spliceosomal RNA [K14277]
  128427583: U2 spliceosomal RNA [K14277]
  128427584: U2 spliceosomal RNA [K14277]
  128427585: U2 spliceosomal RNA [K14277]
  128427588: U2 spliceosomal RNA [K14277]
  128427589: U2 spliceosomal RNA [K14277]
  128427590: U2 spliceosomal RNA [K14277]
  128427591: U2 spliceosomal RNA [K14277]
  128427592: U2 spliceosomal RNA [K14277]
  128427593: U2 spliceosomal RNA [K14277]
  128427594: U2 spliceosomal RNA [K14277]
  128427595: U2 spliceosomal RNA [K14277]
  128427596: U2 spliceosomal RNA [K14277]
  128427597: U2 spliceosomal RNA [K14277]
  128427599: U2 spliceosomal RNA [K14277]
  128427600: U2 spliceosomal RNA [K14277]
  128427601: U2 spliceosomal RNA [K14277]
  128427602: U2 spliceosomal RNA [K14277]
  128427603: U2 spliceosomal RNA [K14277]
  128427604: U2 spliceosomal RNA [K14277]
  128427605: U2 spliceosomal RNA [K14277]
  128427606: U2 spliceosomal RNA [K14277]
  128427607: U2 spliceosomal RNA [K14277]
  128427608: U2 spliceosomal RNA [K14277]
  128427610: U2 spliceosomal RNA [K14277]
  128427611: U2 spliceosomal RNA [K14277]
  128427612: U2 spliceosomal RNA [K14277]
  128427613: U2 spliceosomal RNA [K14277]
  128427614: U2 spliceosomal RNA [K14277]
  128427615: U2 spliceosomal RNA [K14277]
  128427616: U2 spliceosomal RNA [K14277]
  128427617: U2 spliceosomal RNA [K14277]
  128427618: U2 spliceosomal RNA [K14277]
  128427619: U2 spliceosomal RNA [K14277]
  128427621: U2 spliceosomal RNA [K14277]
  128427622: U2 spliceosomal RNA [K14277]
  128427623: U2 spliceosomal RNA [K14277]
  128427624: U2 spliceosomal RNA [K14277]
  128427625: U2 spliceosomal RNA [K14277]
  128427626: U2 spliceosomal RNA [K14277]
  128427627: U2 spliceosomal RNA [K14277]
  128427628: U2 spliceosomal RNA [K14277]
  128427629: U2 spliceosomal RNA [K14277]
  128427630: U2 spliceosomal RNA [K14277]
  128427632: U2 spliceosomal RNA [K14277]
  128427633: U2 spliceosomal RNA [K14277]
  128427637: U2 spliceosomal RNA [K14277]
  128427649: U2 spliceosomal RNA [K14277]
  128427657: U2 spliceosomal RNA [K14277]
  128427661: U2 spliceosomal RNA [K14277]
  128427662: U2 spliceosomal RNA [K14277]
  128427673: U2 spliceosomal RNA [K14277]
  128427680: U2 spliceosomal RNA [K14277]
  128427687: U2 spliceosomal RNA [K14277]
  128427700: U2 spliceosomal RNA [K14277]
  128427712: U2 spliceosomal RNA [K14277]
  128427724: U2 spliceosomal RNA [K14277]
  128427736: U2 spliceosomal RNA [K14277]
  128427748: U2 spliceosomal RNA [K14277]
  128427761: U2 spliceosomal RNA [K14277]
  128427773: U2 spliceosomal RNA [K14277]
  128427785: U2 spliceosomal RNA [K14277]
  128427797: U2 spliceosomal RNA [K14277]
  128427804: U2 spliceosomal RNA [K14277]
  128427811: U2 spliceosomal RNA [K14277]
  128427823: U2 spliceosomal RNA [K14277]
  128427835: U2 spliceosomal RNA [K14277]
  128427847: U2 spliceosomal RNA [K14277]
  128427859: U2 spliceosomal RNA [K14277]
  128427871: U2 spliceosomal RNA [K14277]
  128427883: U2 spliceosomal RNA [K14277]
  128427895: U2 spliceosomal RNA [K14277]
  128427907: U2 spliceosomal RNA [K14277]
  128427921: U2 spliceosomal RNA [K14277]
  128427927: U2 spliceosomal RNA [K14277]
  128427934: U2 spliceosomal RNA [K14277]
  128427946: U2 spliceosomal RNA [K14277]
  128427957: U2 spliceosomal RNA [K14277]
  128427958: U2 spliceosomal RNA [K14277]
  128427959: U2 spliceosomal RNA [K14277]
  128429237: U2 spliceosomal RNA [K14277]
  128429238: U2 spliceosomal RNA [K14277]
  128429239: U2 spliceosomal RNA [K14277]
  128429240: U2 spliceosomal RNA [K14277]
  128429242: U2 spliceosomal RNA [K14277]
  128429243: U2 spliceosomal RNA [K14277]
  128429244: U2 spliceosomal RNA [K14277]
  128429245: U2 spliceosomal RNA [K14277]
  128429249: U2 spliceosomal RNA [K14277]
  128429253: U2 spliceosomal RNA [K14277]
  128429254: U2 spliceosomal RNA [K14277]
  128429255: U2 spliceosomal RNA [K14277]
  128440991: U2 spliceosomal RNA [K14277]
  128446536: U2 spliceosomal RNA [K14277]
  128451583: U2 spliceosomal RNA [K14277]
  128451584: U2 spliceosomal RNA [K14277]
  128451585: U2 spliceosomal RNA [K14277]
  128451586: U2 spliceosomal RNA [K14277]
  128451587: U2 spliceosomal RNA [K14277]
  128451589: U2 spliceosomal RNA [K14277]
  128451590: U2 spliceosomal RNA [K14277]
  128451591: U2 spliceosomal RNA [K14277]
  128451592: U2 spliceosomal RNA [K14277]
  128451593: U2 spliceosomal RNA [K14277]
  128451594: U2 spliceosomal RNA [K14277]
  128451595: U2 spliceosomal RNA [K14277]
  128451597: U2 spliceosomal RNA [K14277]
  128451598: U2 spliceosomal RNA [K14277]
  128451599: U2 spliceosomal RNA [K14277]
  128451601: U2 spliceosomal RNA [K14277]
  128451602: U2 spliceosomal RNA [K14277]
  128451603: U2 spliceosomal RNA [K14277]
  128451604: U2 spliceosomal RNA [K14277]
  128451605: U2 spliceosomal RNA [K14277]
  128451606: U2 spliceosomal RNA [K14277]
  128451607: U2 spliceosomal RNA [K14277]
  128451608: U2 spliceosomal RNA [K14277]
  128451609: U2 spliceosomal RNA [K14277]
  128451610: U2 spliceosomal RNA [K14277]
  128451614: U2 spliceosomal RNA [K14277]
  128451615: U2 spliceosomal RNA [K14277]
  128451616: U2 spliceosomal RNA [K14277]
  128451617: U2 spliceosomal RNA [K14277]
  128451618: U2 spliceosomal RNA [K14277]
  128451619: U2 spliceosomal RNA [K14277]
  128451620: U2 spliceosomal RNA [K14277]
  128451621: U2 spliceosomal RNA [K14277]
  128451622: U2 spliceosomal RNA [K14277]
  128451623: U2 spliceosomal RNA [K14277]
  128451625: U2 spliceosomal RNA [K14277]
  128451626: U2 spliceosomal RNA [K14277]
  128451627: U2 spliceosomal RNA [K14277]
  128451628: U2 spliceosomal RNA [K14277]
  128451630: U2 spliceosomal RNA [K14277]
  128451631: U2 spliceosomal RNA [K14277]
  128451632: U2 spliceosomal RNA [K14277]
  128451633: U2 spliceosomal RNA [K14277]
  128451634: U2 spliceosomal RNA [K14277]
  128451635: U2 spliceosomal RNA [K14277]
  128451637: U2 spliceosomal RNA [K14277]
  128451638: U2 spliceosomal RNA [K14277]
  128451639: U2 spliceosomal RNA [K14277]
  128451640: U2 spliceosomal RNA [K14277]
  128451641: U2 spliceosomal RNA [K14277]
  128451643: U2 spliceosomal RNA [K14277]
  128451644: U2 spliceosomal RNA [K14277]
  128451646: U2 spliceosomal RNA [K14277]
  128451647: U2 spliceosomal RNA [K14277]
  128451648: U2 spliceosomal RNA [K14277]
  128451650: U2 spliceosomal RNA [K14277]
  128451651: U2 spliceosomal RNA [K14277]
  128451652: U2 spliceosomal RNA [K14277]
  128451653: U2 spliceosomal RNA [K14277]
  128451654: U2 spliceosomal RNA [K14277]
  128451655: U2 spliceosomal RNA [K14277]
  128451656: U2 spliceosomal RNA [K14277]
  128451657: U2 spliceosomal RNA [K14277]
  128451658: U2 spliceosomal RNA [K14277]
  128451659: U2 spliceosomal RNA [K14277]
  128451662: U2 spliceosomal RNA [K14277]
  128451663: U2 spliceosomal RNA [K14277]
  128451664: U2 spliceosomal RNA [K14277]
  128451665: U2 spliceosomal RNA [K14277]
  128451666: U2 spliceosomal RNA [K14277]
  128451667: U2 spliceosomal RNA [K14277]
  128451668: U2 spliceosomal RNA [K14277]
  128451669: U2 spliceosomal RNA [K14277]
  128451670: U2 spliceosomal RNA [K14277]
  128451671: U2 spliceosomal RNA [K14277]
  128451673: U2 spliceosomal RNA [K14277]
  128451674: U2 spliceosomal RNA [K14277]
  128451675: U2 spliceosomal RNA [K14277]
  128451676: U2 spliceosomal RNA [K14277]
  128451678: U2 spliceosomal RNA [K14277]
  128451679: U2 spliceosomal RNA [K14277]
  128451680: U2 spliceosomal RNA [K14277]
  128451682: U2 spliceosomal RNA [K14277]
  128451683: U2 spliceosomal RNA [K14277]
  128451685: U2 spliceosomal RNA [K14277]
  128451686: U2 spliceosomal RNA [K14277]
  128451687: U2 spliceosomal RNA [K14277]
  128451688: U2 spliceosomal RNA [K14277]
  128451689: U2 spliceosomal RNA [K14277]
  128451690: U2 spliceosomal RNA [K14277]
  128451691: U2 spliceosomal RNA [K14277]
  128451692: U2 spliceosomal RNA [K14277]
  128451694: U2 spliceosomal RNA [K14277]
  128451695: U2 spliceosomal RNA [K14277]
  128451697: U2 spliceosomal RNA [K14277]
  128451698: U2 spliceosomal RNA [K14277]
  128451699: U2 spliceosomal RNA [K14277]
  128451700: U2 spliceosomal RNA [K14277]
  128451701: U2 spliceosomal RNA [K14277]
  128451702: U2 spliceosomal RNA [K14277]
  128451703: U2 spliceosomal RNA [K14277]
  128451704: U2 spliceosomal RNA [K14277]
  128451705: U2 spliceosomal RNA [K14277]
  128451706: U2 spliceosomal RNA [K14277]
  128451708: U2 spliceosomal RNA [K14277]
  128451710: U2 spliceosomal RNA [K14277]
  128451711: U2 spliceosomal RNA [K14277]
  128451712: U2 spliceosomal RNA [K14277]
  128451713: U2 spliceosomal RNA [K14277]
  128451714: U2 spliceosomal RNA [K14277]
  128451715: U2 spliceosomal RNA [K14277]
  128451716: U2 spliceosomal RNA [K14277]
  128451717: U2 spliceosomal RNA [K14277]
  128451718: U2 spliceosomal RNA [K14277]
  128451720: U2 spliceosomal RNA [K14277]
  128451721: U2 spliceosomal RNA [K14277]
  128451722: U2 spliceosomal RNA [K14277]
  128451723: U2 spliceosomal RNA [K14277]
  128451724: U2 spliceosomal RNA [K14277]
  128451727: U2 spliceosomal RNA [K14277]
  128451728: U2 spliceosomal RNA [K14277]
  128451729: U2 spliceosomal RNA [K14277]
  128451730: U2 spliceosomal RNA [K14277]
  128451732: U2 spliceosomal RNA [K14277]
  128451733: U2 spliceosomal RNA [K14277]
  128451734: U2 spliceosomal RNA [K14277]
  128451735: U2 spliceosomal RNA [K14277]
  128451736: U2 spliceosomal RNA [K14277]
  128451737: U2 spliceosomal RNA [K14277]
  128451738: U2 spliceosomal RNA [K14277]
  128451739: U2 spliceosomal RNA [K14277]
  128451740: U2 spliceosomal RNA [K14277]
  128451741: U2 spliceosomal RNA [K14277]
  128451743: U2 spliceosomal RNA [K14277]
  128451744: U2 spliceosomal RNA [K14277]
  128451745: U2 spliceosomal RNA [K14277]
  128451746: U2 spliceosomal RNA [K14277]
  128451747: U2 spliceosomal RNA [K14277]
  128451748: U2 spliceosomal RNA [K14277]
  128451749: U2 spliceosomal RNA [K14277]
  128451750: U2 spliceosomal RNA [K14277]
  128451752: U2 spliceosomal RNA [K14277]
  128451753: U2 spliceosomal RNA [K14277]
  128451755: U2 spliceosomal RNA [K14277]
  128451756: U2 spliceosomal RNA [K14277]
  128451757: U2 spliceosomal RNA [K14277]
  128451758: U2 spliceosomal RNA [K14277]
  128451759: U2 spliceosomal RNA [K14277]
  128451761: U2 spliceosomal RNA [K14277]
  128451762: U2 spliceosomal RNA [K14277]
  128451763: U2 spliceosomal RNA [K14277]
  128451764: U2 spliceosomal RNA [K14277]
  128451765: U2 spliceosomal RNA [K14277]
  128451768: U2 spliceosomal RNA [K14277]
  128451769: U2 spliceosomal RNA [K14277]
  128451770: U2 spliceosomal RNA [K14277]
  128451771: U2 spliceosomal RNA [K14277]
  128451772: U2 spliceosomal RNA [K14277]
  128451773: U2 spliceosomal RNA [K14277]
  128451774: U2 spliceosomal RNA [K14277]
  128451787: U2 spliceosomal RNA [K14277]
  128451788: U2 spliceosomal RNA [K14277]
  128451789: U2 spliceosomal RNA [K14277]
  128451791: U2 spliceosomal RNA [K14277]
  128451792: U2 spliceosomal RNA [K14277]
  128451794: U2 spliceosomal RNA [K14277]
  128451795: U2 spliceosomal RNA [K14277]
  128451796: U2 spliceosomal RNA [K14277]
  128451797: U2 spliceosomal RNA [K14277]
  128451806: U2 spliceosomal RNA [K14277]
  128451807: U2 spliceosomal RNA [K14277]
  128451808: U2 spliceosomal RNA [K14277]
  128451810: U2 spliceosomal RNA [K14277]
  128451811: U2 spliceosomal RNA [K14277]
  128451814: U2 spliceosomal RNA [K14277]
  128451816: U2 spliceosomal RNA [K14277]
  128451818: U2 spliceosomal RNA [K14277]
  128451819: U2 spliceosomal RNA [K14277]
  128451820: U2 spliceosomal RNA [K14277]
  128451821: U2 spliceosomal RNA [K14277]
  128451823: U2 spliceosomal RNA [K14277]
  128451824: U2 spliceosomal RNA [K14277]
  128451826: U2 spliceosomal RNA [K14277]
  128451828: U2 spliceosomal RNA [K14277]
  128451829: U2 spliceosomal RNA [K14277]
  128451830: U2 spliceosomal RNA [K14277]
  128451832: U2 spliceosomal RNA [K14277]
  128451833: U2 spliceosomal RNA [K14277]
  128451834: U2 spliceosomal RNA [K14277]
  128451835: U2 spliceosomal RNA [K14277]
  128451836: U2 spliceosomal RNA [K14277]
  128451838: U2 spliceosomal RNA [K14277]
  128451839: U2 spliceosomal RNA [K14277]
  128451840: U2 spliceosomal RNA [K14277]
  128451841: U2 spliceosomal RNA [K14277]
  128451842: U2 spliceosomal RNA [K14277]
  128451843: U2 spliceosomal RNA [K14277]
  128451852: U2 spliceosomal RNA [K14277]
  128451854: U2 spliceosomal RNA [K14277]
  128451855: U2 spliceosomal RNA [K14277]
  128451856: U2 spliceosomal RNA [K14277]
  128451857: U2 spliceosomal RNA [K14277]
  128451859: U2 spliceosomal RNA [K14277]
  128451861: U2 spliceosomal RNA [K14277]
  128451862: U2 spliceosomal RNA [K14277]
  128451864: U2 spliceosomal RNA [K14277]
  128451865: U2 spliceosomal RNA [K14277]
  128451866: U2 spliceosomal RNA [K14277]
  128451867: U2 spliceosomal RNA [K14277]
  128451869: U2 spliceosomal RNA [K14277]
  128451870: U2 spliceosomal RNA [K14277]
  128451872: U2 spliceosomal RNA [K14277]
  128451874: U2 spliceosomal RNA [K14277]
  128451875: U2 spliceosomal RNA [K14277]
  128451876: U2 spliceosomal RNA [K14277]
  128451877: U2 spliceosomal RNA [K14277]
  128451880: U2 spliceosomal RNA [K14277]
  128451881: U2 spliceosomal RNA [K14277]
  128451882: U2 spliceosomal RNA [K14277]
  128451883: U2 spliceosomal RNA [K14277]
  128451884: U2 spliceosomal RNA [K14277]
  128451886: U2 spliceosomal RNA [K14277]
  128451887: U2 spliceosomal RNA [K14277]
  128451888: U2 spliceosomal RNA [K14277]
  128451891: U2 spliceosomal RNA [K14277]
  128451892: U2 spliceosomal RNA [K14277]
  128451893: U2 spliceosomal RNA [K14277]
  128451894: U2 spliceosomal RNA [K14277]
  128451895: U2 spliceosomal RNA [K14277]
  128451896: U2 spliceosomal RNA [K14277]
  128451898: U2 spliceosomal RNA [K14277]
  128451899: U2 spliceosomal RNA [K14277]
  128451900: U2 spliceosomal RNA [K14277]
  128451901: U2 spliceosomal RNA [K14277]
  128451902: U2 spliceosomal RNA [K14277]
  128451903: U2 spliceosomal RNA [K14277]
  128451904: U2 spliceosomal RNA [K14277]
  128451905: U2 spliceosomal RNA [K14277]
  128451907: U2 spliceosomal RNA [K14277]
  128451908: U2 spliceosomal RNA [K14277]
  128451914: U2 spliceosomal RNA [K14277]
  128451915: U2 spliceosomal RNA [K14277]
  128451916: U2 spliceosomal RNA [K14277]
  128451917: U2 spliceosomal RNA [K14277]
  128451918: U2 spliceosomal RNA [K14277]
  128451923: U2 spliceosomal RNA [K14277]
  128451924: U2 spliceosomal RNA [K14277]
  128451925: U2 spliceosomal RNA [K14277]
  128451927: U2 spliceosomal RNA [K14277]
  128451929: U2 spliceosomal RNA [K14277]
  128451930: U2 spliceosomal RNA [K14277]
  128451933: U2 spliceosomal RNA [K14277]
  128451934: U2 spliceosomal RNA [K14277]
  128451935: U2 spliceosomal RNA [K14277]
  128451936: U2 spliceosomal RNA [K14277]
  128451937: U2 spliceosomal RNA [K14277]
  128451951: U2 spliceosomal RNA [K14277]
  128451953: U2 spliceosomal RNA [K14277]
  128451954: U2 spliceosomal RNA [K14277]
  128451955: U2 spliceosomal RNA [K14277]
  128451957: U2 spliceosomal RNA [K14277]
  128451958: U2 spliceosomal RNA [K14277]
  128451959: U2 spliceosomal RNA [K14277]
  128451960: U2 spliceosomal RNA [K14277]
  128451961: U2 spliceosomal RNA [K14277]
  128451962: U2 spliceosomal RNA [K14277]
  128452809: U2 spliceosomal RNA [K14277]
  128452810: U2 spliceosomal RNA [K14277]
  128452811: U2 spliceosomal RNA [K14277]
  128452812: U2 spliceosomal RNA [K14277]
  128452814: U2 spliceosomal RNA [K14277]
  128452815: U2 spliceosomal RNA [K14277]
  128452816: U2 spliceosomal RNA [K14277]
  128452817: U2 spliceosomal RNA [K14277]
  128452818: U2 spliceosomal RNA [K14277]
  128452819: U2 spliceosomal RNA [K14277]
  128452821: U2 spliceosomal RNA [K14277]
  128452822: U2 spliceosomal RNA [K14277]
  128452823: U2 spliceosomal RNA [K14277]
  128452824: U2 spliceosomal RNA [K14277]
  128452826: U2 spliceosomal RNA [K14277]
  128452827: U2 spliceosomal RNA [K14277]
  128452828: U2 spliceosomal RNA [K14277]
  128452829: U2 spliceosomal RNA [K14277]
  128452830: U2 spliceosomal RNA [K14277]
  128452831: U2 spliceosomal RNA [K14277]
  128452832: U2 spliceosomal RNA [K14277]
  128452833: U2 spliceosomal RNA [K14277]
  128452834: U2 spliceosomal RNA [K14277]
  128452835: U2 spliceosomal RNA [K14277]
  128452838: U2 spliceosomal RNA [K14277]
  128452839: U2 spliceosomal RNA [K14277]
  128452840: U2 spliceosomal RNA [K14277]
  128452841: U2 spliceosomal RNA [K14277]
  128452842: U2 spliceosomal RNA [K14277]
  128452843: U2 spliceosomal RNA [K14277]
  128452844: U2 spliceosomal RNA [K14277]
  128452845: U2 spliceosomal RNA [K14277]
  128452846: U2 spliceosomal RNA [K14277]
  128452847: U2 spliceosomal RNA [K14277]
  128452849: U2 spliceosomal RNA [K14277]
  128452850: U2 spliceosomal RNA [K14277]
  128452851: U2 spliceosomal RNA [K14277]
  128452855: U2 spliceosomal RNA [K14277]
  128452856: U2 spliceosomal RNA [K14277]
  128452857: U2 spliceosomal RNA [K14277]
  128452858: U2 spliceosomal RNA [K14277]
  128452859: U2 spliceosomal RNA [K14277]
  128452861: U2 spliceosomal RNA [K14277]
  128452862: U2 spliceosomal RNA [K14277]
  128452863: U2 spliceosomal RNA [K14277]
  128452864: U2 spliceosomal RNA [K14277]
  128452865: U2 spliceosomal RNA [K14277]
  128452866: U2 spliceosomal RNA [K14277]
  128452867: U2 spliceosomal RNA [K14277]
  128452868: U2 spliceosomal RNA [K14277]
  128452869: U2 spliceosomal RNA [K14277]
  128452870: U2 spliceosomal RNA [K14277]
  128452872: U2 spliceosomal RNA [K14277]
  128452873: U2 spliceosomal RNA [K14277]
  128452874: U2 spliceosomal RNA [K14277]
  128452875: U2 spliceosomal RNA [K14277]
  128452876: U2 spliceosomal RNA [K14277]
  128452877: U2 spliceosomal RNA [K14277]
  128452879: U2 spliceosomal RNA [K14277]
  128452880: U2 spliceosomal RNA [K14277]
  128452881: U2 spliceosomal RNA [K14277]
  128452882: U2 spliceosomal RNA [K14277]
  128452884: U2 spliceosomal RNA [K14277]
  128452885: U2 spliceosomal RNA [K14277]
  128452886: U2 spliceosomal RNA [K14277]
  128452887: U2 spliceosomal RNA [K14277]
  128452888: U2 spliceosomal RNA [K14277]
  128452889: U2 spliceosomal RNA [K14277]
  128452890: U2 spliceosomal RNA [K14277]
  128452891: U2 spliceosomal RNA [K14277]
  128452892: U2 spliceosomal RNA [K14277]
  128452893: U2 spliceosomal RNA [K14277]
  128452895: U2 spliceosomal RNA [K14277]
  128452896: U2 spliceosomal RNA [K14277]
  128452897: U2 spliceosomal RNA [K14277]
  128452898: U2 spliceosomal RNA [K14277]
  128452899: U2 spliceosomal RNA [K14277]
  128452900: U2 spliceosomal RNA [K14277]
  128452901: U2 spliceosomal RNA [K14277]
  128452902: U2 spliceosomal RNA [K14277]
  128452903: U2 spliceosomal RNA [K14277]
  128452905: U2 spliceosomal RNA [K14277]
  128452907: U2 spliceosomal RNA [K14277]
  128452908: U2 spliceosomal RNA [K14277]
  128452909: U2 spliceosomal RNA [K14277]
  128452910: U2 spliceosomal RNA [K14277]
  128452911: U2 spliceosomal RNA [K14277]
  128452912: U2 spliceosomal RNA [K14277]
  128452913: U2 spliceosomal RNA [K14277]
  128452914: U2 spliceosomal RNA [K14277]
  128452915: U2 spliceosomal RNA [K14277]
  128452916: U2 spliceosomal RNA [K14277]
  128452918: U2 spliceosomal RNA [K14277]
  128452919: U2 spliceosomal RNA [K14277]
  128452921: U2 spliceosomal RNA [K14277]
  128452922: U2 spliceosomal RNA [K14277]
  128452923: U2 spliceosomal RNA [K14277]
  128452925: U2 spliceosomal RNA [K14277]
  128452926: U2 spliceosomal RNA [K14277]
  128452927: U2 spliceosomal RNA [K14277]
  128452928: U2 spliceosomal RNA [K14277]
  128452929: U2 spliceosomal RNA [K14277]
  128452931: U2 spliceosomal RNA [K14277]
  128452932: U2 spliceosomal RNA [K14277]
  128452933: U2 spliceosomal RNA [K14277]
  128452934: U2 spliceosomal RNA [K14277]
  128452935: U2 spliceosomal RNA [K14277]
  128452936: U2 spliceosomal RNA [K14277]
  128452937: U2 spliceosomal RNA [K14277]
